Pathway: Carbon fixation in photosynthetic organisms - Yersinia enterocolitica FORC_002
KEGG pathway yef00710
Organism: Yersinia enterocolitica FORC_002 (Prokaryotes > Bacteria > Enterobacteria > Yersinia)
Projected from a reference pathway through KEGG orthologs, so not all of it need apply to this organism.
Class: Metabolism > Energy metabolism

CAM (Crassulacean acid metabolism), dark (module M00168, complete in this genome):
(1) Phosphoenolpyruvate + CO2 => Oxaloacetate. Orthophosphate + Oxaloacetate <=> H2O + Phosphoenolpyruvate + CO2 (R00345, EC 4.1.1.31). Catalysed by phosphoenolpyruvate carboxylase: FORC2_3984.
(2) Oxaloacetate => (S)-Malate. (S)-Malate + NAD+ <=> Oxaloacetate + NADH + H+ (R00342, EC 1.1.1.37). Catalysed by malate dehydrogenase: FORC2_3672.

Reductive pentose phosphate cycle (Calvin cycle) (module M00165, partly present):
(1) CO2 + D-Ribulose 1,5-bisphosphate => 3-Phospho-D-glycerate. Reaction R00024. No gene is listed for this step.
(2) 3-Phospho-D-glycerate => 3-Phospho-D-glyceroyl phosphate. ATP + 3-Phospho-D-glycerate <=> ADP + 3-Phospho-D-glyceroyl phosphate (R01512, EC 2.7.2.3). Catalysed by phosphoglycerate kinase: FORC2_0728.
(3) 3-Phospho-D-glyceroyl phosphate => D-Glyceraldehyde 3-phosphate. D-Glyceraldehyde 3-phosphate + Orthophosphate + NAD+ <=> 3-Phospho-D-glyceroyl phosphate + NADH + H+ (R01061, EC 1.2.1.12). Catalysed by glyceraldehyde 3-phosphate dehydrogenase (phosphorylating): FORC2_1303, FORC2_1915.
(4) D-Glyceraldehyde 3-phosphate <=> Glycerone phosphate (R01015, EC 5.3.1.1). Catalysed by triosephosphate isomerase (TIM): FORC2_4006.
(5) D-Glyceraldehyde 3-phosphate + Glycerone phosphate => D-Fructose 1,6-bisphosphate. D-Fructose 1,6-bisphosphate <=> Glycerone phosphate + D-Glyceraldehyde 3-phosphate (R01068, EC 4.1.2.13). Catalysed by fructose-bisphosphate aldolase, class II: FORC2_0729.
(6) D-Fructose 1,6-bisphosphate => D-Fructose 6-phosphate. D-Fructose 1,6-bisphosphate + H2O <=> D-Fructose 6-phosphate + Orthophosphate (R00762, EC 3.1.3.11). Catalysed by fructose-1,6-bisphosphatase II: FORC2_4001; fructose-1,6-bisphosphatase I: FORC2_3676.
(7) D-Fructose 6-phosphate + D-Glyceraldehyde 3-phosphate <=> D-Erythrose 4-phosphate + D-Xylulose 5-phosphate (R01067, EC 2.2.1.1). Catalysed by transketolase: FORC2_0726, FORC2_3246, FORC2_3247.
(8) D-Erythrose 4-phosphate + Glycerone phosphate => Sedoheptulose 1,7-bisphosphate. Sedoheptulose 1,7-bisphosphate <=> Glycerone phosphate + D-Erythrose 4-phosphate (R01829, EC 4.1.2.13). Catalysed by fructose-bisphosphate aldolase, class II: FORC2_0729.
(9) From the product of step 7: D-Erythrose 4-phosphate + D-Fructose 6-phosphate => Sedoheptulose 7-phosphate + D-Glyceraldehyde 3-phosphate. Sedoheptulose 7-phosphate + D-Glyceraldehyde 3-phosphate <=> D-Erythrose 4-phosphate + D-Fructose 6-phosphate (R08575, EC 2.2.1.2). Catalysed by transaldolase: FORC2_3491.
(10) From the product of step 8: Sedoheptulose 1,7-bisphosphate => Sedoheptulose 7-phosphate. Reaction R01845. No gene is listed for this step.
(11) Sedoheptulose 7-phosphate + D-Glyceraldehyde 3-phosphate <=> D-Ribose 5-phosphate + D-Xylulose 5-phosphate (R01641, EC 2.2.1.1). Catalysed by transketolase: FORC2_0726, FORC2_3246, FORC2_3247.
(12) D-Ribose 5-phosphate <=> D-Ribulose 5-phosphate (R01056, EC 5.3.1.6). Catalysed by ribose 5-phosphate isomerase A: FORC2_0734.
(13) From the product of step 11: D-Xylulose 5-phosphate => D-Ribulose 5-phosphate. D-Ribulose 5-phosphate <=> D-Xylulose 5-phosphate (R01529, EC 5.1.3.1). Catalysed by ribulose-phosphate 3-epimerase: FORC2_0223.
(14) D-Ribulose 5-phosphate => D-Ribulose 1,5-bisphosphate. ATP + D-Ribulose 5-phosphate <=> ADP + D-Ribulose 1,5-bisphosphate (R01523, EC 2.7.1.19). Catalysed by phosphoribulokinase: FORC2_0241.

Further reactions:
* Oxaloacetate => Phosphoenolpyruvate. ATP + Oxaloacetate <=> ADP + Phosphoenolpyruvate + CO2 (R00341, EC 4.1.1.49). Catalysed by phosphoenolpyruvate carboxykinase (ATP): FORC2_0207.
* (S)-Malate <=> Pyruvate + CO2. (S)-Malate + NADP+ <=> Pyruvate + CO2 + NADPH + H+ (R00216, EC 1.1.1.40). Catalysed by malate dehydrogenase (oxaloacetate-decarboxylating)(NADP+): FORC2_1201.

Compounds on the reference map, across all species:
H2O; CO2; Pyruvate; Oxaloacetate; L-Alanine; L-Aspartate; Phosphoenolpyruvate; D-Fructose 6-phosphate; Glycerone phosphate; D-Ribose 5-phosphate; D-Glyceraldehyde 3-phosphate; (S)-Malate; 3-Phospho-D-glycerate; D-Ribulose 5-phosphate; D-Xylulose 5-phosphate; 3-Phospho-D-glyceroyl phosphate; D-Erythrose 4-phosphate; D-Fructose 1,6-bisphosphate; Sedoheptulose 1,7-bisphosphate; D-Ribulose 1,5-bisphosphate; Sedoheptulose 7-phosphate

Modules complete in this genome:
* CAM (Crassulacean acid metabolism), dark (M00168)

Related pathways:
* Glycolysis / Gluconeogenesis; Phenylalanine, tyrosine and tryptophan biosynthesis; Glyoxylate and dicarboxylate metabolism; Other carbon fixation pathways
